Peptidyl-diphthamide biosynthesis in Acanthamoeba castellanii str. Neff

Class: Protein modification. Proteins placed by automatic annotation (unreviewed entries).

Member: 2-(3-amino-3-carboxypropyl)histidine synthase (EC 2.5.1.108). Genes: ACA1_188750 (L8GSI9)
  L-histidyl-[translation elongation factor 2] + S-adenosyl-L-methionine = 2-[(3S)-amino-3-carboxypropyl]-L-histidyl-[translation elongation factor 2] + S-methyl-5'-thioadenosine + H(+) [RHEA:36783]
Other members. Genes: ACA1_295890 (L8HJW9)
